EMBL GEMs Flavobacterium hydatis DSM 2063: Transport, Inner Membrane
Organism: Flavobacterium hydatis DSM 2063
137 reactions and 42 genes.
The model file names no subsystems; reactions are grouped by the subsystem or pathway that their identifiers have in BiGG, VMH, KEGG or MetaCyc, so a group may be only a fragment of its pathway.

1. 2-Acyl-sn-glycero-3-phosphatidate (n-C12:0) transporter via facilitated diffusion (periplasm)
   2-dodecanoyl-sn-glycerol 3-phosphate [periplasm] -> 2-dodecanoyl-sn-glycerol 3-phosphate [cytosol]

2. 2-Acyl-sn-glycero-3-phosphatidate (n-C14:0) transporter via facilitated diffusion (periplasm)
   2-tetradecanoyl-sn-glycerol 3-phosphate [periplasm] -> 2-tetradecanoyl-sn-glycerol 3-phosphate [cytosol]

3. 2-Acyl-sn-glycero-3-phosphatidate (n-C14:1) transporter via facilitated diffusion (periplasm)
   2-tetradec-7-enoyl-sn-glycerol 3-phosphate [periplasm] -> 2-tetradec-7-enoyl-sn-glycerol 3-phosphate [cytosol]

4. 2-Acyl-sn-glycero-3-phosphatidate (n-C16:0) transporter via facilitated diffusion (periplasm)
   2-hexadecanoyl-sn-glycerol 3-phosphate [periplasm] -> 2-hexadecanoyl-sn-glycerol 3-phosphate [cytosol]

5. 2-Acyl-sn-glycero-3-phosphatidate (n-C16:1) transporter via facilitated diffusion (periplasm)
   2-hexadec-9-enoyl-sn-glycerol 3-phosphate [periplasm] -> 2-hexadec-9-enoyl-sn-glycerol 3-phosphate [cytosol]

6. 2-Acyl-sn-glycero-3-phosphatidate (n-C18:0) transporter via facilitated diffusion (periplasm)
   2-octadecanoyl-sn-glycerol 3-phosphate [periplasm] -> 2-octadecanoyl-sn-glycerol 3-phosphate [cytosol]

7. 2-Acyl-sn-glycero-3-phosphatidate (n-C18:1) transporter via facilitated diffusion (periplasm)
   2-octadec-11-enoyl-sn-glycerol 3-phosphate [periplasm] -> 2-octadec-11-enoyl-sn-glycerol 3-phosphate [cytosol]

8. 2-Acyl-sn-glycero-3-phosphoethanolamine (n-C12:0) transporter via facilitated diffusion (periplasm)
   2-Acyl-sn-glycero-3-phosphoethanolamine (n-C12:0) [periplasm] -> 2-Acyl-sn-glycero-3-phosphoethanolamine (n-C12:0) [cytosol]

9. 2-Acyl-sn-glycero-3-phosphoethanolamine (n-C14:0) transporter via facilitated diffusion (periplasm)
   2-Acyl-sn-glycero-3-phosphoethanolamine (n-C14:0) [periplasm] -> 2-Acyl-sn-glycero-3-phosphoethanolamine (n-C14:0) [cytosol]

10. 2-Acyl-sn-glycero-3-phosphoethanolamine (n-C14:1) transporter via facilitated diffusion (periplasm)
   2-Acyl-sn-glycero-3-phosphoethanolamine (n-C14:1) [periplasm] -> 2-Acyl-sn-glycero-3-phosphoethanolamine (n-C14:1) [cytosol]

11. 2-Acyl-sn-glycero-3-phosphoethanolamine (n-C16:0) transporter via facilitated diffusion (periplasm)
   2-Acyl-sn-glycero-3-phosphoethanolamine (n-C16:0) [periplasm] -> 2-Acyl-sn-glycero-3-phosphoethanolamine (n-C16:0) [cytosol]

12. 2-Acyl-sn-glycero-3-phosphoethanolamine (n-C16:1) transporter via facilitated diffusion (periplasm)
   2-Acyl-sn-glycero-3-phosphoethanolamine (n-C16:1) [periplasm] -> 2-Acyl-sn-glycero-3-phosphoethanolamine (n-C16:1) [cytosol]

13. 2-Acyl-sn-glycero-3-phosphoethanolamine (n-C18:0) transporter via facilitated diffusion (periplasm)
   2-Acyl-sn-glycero-3-phosphoethanolamine (n-C18:0) [periplasm] -> 2-Acyl-sn-glycero-3-phosphoethanolamine (n-C18:0) [cytosol]

14. 2-Acyl-sn-glycero-3-phosphoethanolamine (n-C18:1) transporter via facilitated diffusion (periplasm)
   2-Acyl-sn-glycero-3-phosphoethanolamine (n-C18:1) [periplasm] -> 2-Acyl-sn-glycero-3-phosphoethanolamine (n-C18:1) [cytosol]

15. 2-Acyl-sn-glycero-3-phosphoglycerol (n-C12:0) transporter via facilitated diffusion (periplasm)
   2-Acyl-sn-glycero-3-phosphoglycerol (n-C12:0) [periplasm] -> 2-Acyl-sn-glycero-3-phosphoglycerol (n-C12:0) [cytosol]

16. 2-Acyl-sn-glycero-3-phosphoglycerol (n-C14:0) transporter via facilitated diffusion (periplasm)
   2-Acyl-sn-glycero-3-phosphoglycerol (n-C14:0) [periplasm] -> 2-Acyl-sn-glycero-3-phosphoglycerol (n-C14:0) [cytosol]

17. 2-Acyl-sn-glycero-3-phosphoglycerol (n-C14:1) transporter via facilitated diffusion (periplasm)
   2-Acyl-sn-glycero-3-phosphoglycerol (n-C14:1) [periplasm] -> 2-Acyl-sn-glycero-3-phosphoglycerol (n-C14:1) [cytosol]

18. 2-Acyl-sn-glycero-3-phosphoglycerol (n-C16:0) transporter via facilitated diffusion (periplasm)
   2-Acyl-sn-glycero-3-phosphoglycerol (n-C16:0) [periplasm] -> 2-Acyl-sn-glycero-3-phosphoglycerol (n-C16:0) [cytosol]

19. 2-Acyl-sn-glycero-3-phosphoglycerol (n-C16:1) transporter via facilitated diffusion (periplasm)
   2-Acyl-sn-glycero-3-phosphoglycerol (n-C16:1) [periplasm] -> 2-Acyl-sn-glycero-3-phosphoglycerol (n-C16:1) [cytosol]

20. 2-Acyl-sn-glycero-3-phosphoglycerol (n-C18:0) transporter via facilitated diffusion (periplasm)
   2-Acyl-sn-glycero-3-phosphoglycerol (n-C18:0) [periplasm] -> 2-Acyl-sn-glycero-3-phosphoglycerol (n-C18:0) [cytosol]

21. 2-Acyl-sn-glycero-3-phosphoglycerol (n-C18:1) transporter via facilitated diffusion (periplasm)
   2-Acyl-sn-glycero-3-phosphoglycerol (n-C18:1) [periplasm] -> 2-Acyl-sn-glycero-3-phosphoglycerol (n-C18:1) [cytosol]

22. 4-hydroxybenzoaldehyde transport in via proton symport  (periplasm)
   H+ [periplasm] + 4-Hydroxybenzaldehyde [periplasm] -> H+ [cytosol] + 4-Hydroxybenzaldehyde [cytosol]

23. 4 hydroxyphenylacetate transport in via proton symport periplasm
   H+ [periplasm] + 4-Hydroxyphenylacetate [periplasm] -> H+ [cytosol] + 4-Hydroxyphenylacetate [cytosol]

24. 5-Dehydro-D-gluconate transport via proton symport, reversible (periplasm)
   5-Dehydro-D-gluconate [periplasm] + H+ [periplasm] <-> 5-Dehydro-D-gluconate [cytosol] + H+ [cytosol]
   Genes: WP_035617532.1

25. Acetate reversible transport via proton symport (periplasm)
   Acetate [periplasm] + H+ [periplasm] <-> Acetate [cytosol] + H+ [cytosol]
   Genes: WP_035619797.1

26. Adenosine transport in via proton symport (periplasm)
   Adenosine [periplasm] + H+ [periplasm] <-> Adenosine [cytosol] + H+ [cytosol]
   Genes: WP_035627273.1

27. D-alanyl-D-alanine (DalaDala) transport via ABC system (periplasm)
   ATP [cytosol] + H2O [cytosol] + D-Alanyl-D-alanine [periplasm] -> ADP [cytosol] + D-Alanyl-D-alanine [cytosol] + H+ [cytosol] + Phosphate [cytosol]

28. Arsenite transporter via sodium antiport (periplasm)
   Arsenite [cytosol] + Sodium [periplasm] -> Sodium [cytosol] + Arsenite [periplasm]
   Genes: WP_051885864.1

29. Aspartate transport via proton symport (2 H) (periplasm)
   L-Aspartate [periplasm] + 2 H+ [periplasm] -> L-Aspartate [cytosol] + 2 H+ [cytosol]
   Genes: WP_035619797.1

30. L-asparate transport via proton symport (3 H) (periplasm)
   L-Aspartate [periplasm] + 3 H+ [periplasm] -> L-Aspartate [cytosol] + 3 H+ [cytosol]
   Genes: WP_035628270.1

31. L-aspartate transport in via proton symport (periplasm)
   L-Aspartate [periplasm] + H+ [periplasm] -> L-Aspartate [cytosol] + H+ [cytosol]
   Genes: WP_035620461.1

32. Benzaldehyde transport in via proton symport (periplasm)
   H+ [periplasm] + Benzaldehyde [periplasm] -> H+ [cytosol] + Benzaldehyde [cytosol]

33. Benzoate transport in via proton symport (periplasm)
   H+ [periplasm] + Benzoate [periplasm] -> H+ [cytosol] + Benzoate [cytosol]
   Genes: WP_035619797.1

34. L-Cysteinylglycine (Cys-Gly) transport via ABC system (periplasm)
   ATP [cytosol] + H2O [cytosol] + Cys-Gly [periplasm] -> ADP [cytosol] + Cys-Gly [cytosol] + H+ [cytosol] + Phosphate [cytosol]

35. Choline transport via proton symport (periplasm)
   Choline [periplasm] + H+ [periplasm] -> Choline [cytosol] + H+ [cytosol]
   Genes: WP_035624513.1

36. CO2 transporter via diffusion (periplasm)
   CO2 [periplasm] <-> CO2 [cytosol]
   Genes: none (spontaneous)

37. Cytidine transport in via proton symport (periplasm)
   Cytidine [periplasm] + H+ [periplasm] <-> Cytidine [cytosol] + H+ [cytosol]
   Genes: WP_035627273.1

38. Deoxyadenosine transport in via proton symport (periplasm)
   Deoxyadenosine [periplasm] + H+ [periplasm] -> Deoxyadenosine [cytosol] + H+ [cytosol]
   Genes: WP_035627273.1

39. D-alanine transport in via proton symport (periplasm)
   D-Alanine [periplasm] + H+ [periplasm] -> D-Alanine [cytosol] + H+ [cytosol]

40. Deoxycytidine transport in via proton symport (periplasm)
   Deoxycytidine [periplasm] + H+ [periplasm] -> Deoxycytidine [cytosol] + H+ [cytosol]
   Genes: WP_035627273.1

41. Deoxyguanosine transport in via proton symport (periplasm)
   Deoxyguanosine [periplasm] + H+ [periplasm] -> Deoxyguanosine [cytosol] + H+ [cytosol]
   Genes: WP_035627273.1

42. Deoxyinosine transport in via proton symport (periplasm)
   Deoxyinosine [periplasm] + H+ [periplasm] -> Deoxyinosine [cytosol] + H+ [cytosol]
   Genes: WP_035627273.1

43. Deoxyuridine transport in via proton symport (periplasm)
   Deoxyuridine [periplasm] + H+ [periplasm] -> Deoxyuridine [cytosol] + H+ [cytosol]
   Genes: WP_035627273.1

44. Ethanol reversible transport via diffusion (periplasm)
   Ethanol [periplasm] <-> Ethanol [cytosol]
   Genes: none (spontaneous)

45. Fatty-acid--CoA ligase (isobutanoate transport via vectoral Co-A coupling)
   ATP [cytosol] + CoA [cytosol] + H+ [periplasm] + Isobutyrate [periplasm] -> AMP [cytosol] + H+ [cytosol] + Diphosphate [cytosol] + Isobutyryl-CoA [cytosol]

46. Iron (III) transport via ABC system (GTP) (periplasm)
   GTP [cytosol] + H2O [cytosol] + Fe3+ [periplasm] -> Fe3+ [cytosol] + GDP [cytosol] + H+ [cytosol] + Phosphate [cytosol]
   Genes: WP_035619345.1

47. L-fucose transport via proton symport (periplasm)
   L-Fucose [periplasm] + H+ [periplasm] <-> L-Fucose [cytosol] + H+ [cytosol]
   Genes: WP_081912531.1

48. Fumarate transport via proton symport (2 H) (periplasm)
   Fumarate [periplasm] + 2 H+ [periplasm] -> Fumarate [cytosol] + 2 H+ [cytosol]
   Genes: WP_035619797.1

49. Succinate:fumarate antiporter (periplasm)
   Succinate [cytosol] + Fumarate [periplasm] <-> Fumarate [cytosol] + Succinate [periplasm]
   Genes: WP_035628270.1

50. Succinate transport via proton symport (2 H) (periplasm)
   2 H+ [periplasm] + Succinate [periplasm] -> 2 H+ [cytosol] + Succinate [cytosol]
   Genes: WP_035619797.1

51. Succintate transport via proton symport (3 H) (periplasm)
   3 H+ [periplasm] + Succinate [periplasm] -> 3 H+ [cytosol] + Succinate [cytosol]
   Genes: WP_035628270.1

52. Fumarate transport via proton symport (3 H) (periplasm)
   Fumarate [periplasm] + 3 H+ [periplasm] -> Fumarate [cytosol] + 3 H+ [cytosol]
   Genes: WP_035628270.1

53. D-galacturonate transport via proton symport, reversible (periplasm)
   D-Galacturonate [periplasm] + H+ [periplasm] <-> D-Galacturonate [cytosol] + H+ [cytosol]
   Genes: WP_035622830.1 or WP_035625527.1

54. D-gluconate transport via proton symport, reversible (periplasm)
   D-Gluconate [periplasm] + H+ [periplasm] <-> D-Gluconate [cytosol] + H+ [cytosol]
   Genes: WP_035617532.1

55. D-glucuronate transport via proton symport, reversible (periplasm)
   D-Glucuronate [periplasm] + H+ [periplasm] <-> D-Glucuronate [cytosol] + H+ [cytosol]
   Genes: WP_035622830.1 or WP_035625527.1

56. L-glutamate transport via proton symport, reversible (periplasm)
   L-Glutamate [periplasm] + H+ [periplasm] <-> L-Glutamate [cytosol] + H+ [cytosol]
   Genes: WP_035620461.1

57. Glycerol transport via channel (periplasm)
   Glycerol [cytosol] <-> Glycerol [periplasm]
   Genes: none (spontaneous)

58. Guanosine transport in via proton symport (periplasm)
   Guanosine [periplasm] + H+ [periplasm] -> Guanosine [cytosol] + H+ [cytosol]
   Genes: WP_035627273.1

59. H2O transport via diffusion (periplasm)
   H2O [periplasm] <-> H2O [cytosol]
   Genes: WP_035619439.1 (can also be spontaneous)

60. Hydrogen transport diffusion (periplasm)
   H2 [periplasm] <-> H2 [cytosol]
   Genes: none (spontaneous)

61. L-histidine reversible transport via proton symport (periplasm)
   H+ [periplasm] + L-Histidine [periplasm] <-> H+ [cytosol] + L-Histidine [cytosol]
   Genes: WP_035626812.1

62. L-homoserineserine efflux via proton symport
   L-Homoserine [cytosol] + H+ [periplasm] -> H+ [cytosol] + L-Homoserine [periplasm]
   Genes: WP_035624733.1

63. L-idonate transport via proton symport, reversible (periplasm), EC 3.6.3
   H+ [periplasm] + L-Idonate [periplasm] <-> H+ [cytosol] + L-Idonate [cytosol]
   Genes: WP_035617532.1

64. Na+/myo-inositol symporter (periplasm)
   Myo-Inositol [periplasm] + Sodium [periplasm] -> Myo-Inositol [cytosol] + Sodium [cytosol]
   Genes: WP_035620046.1

65. Inosine transport in via proton symport (periplasm)
   H+ [periplasm] + Inosine [periplasm] <-> H+ [cytosol] + Inosine [cytosol]
   Genes: WP_035627273.1

66. KDO(2)-lipid IV A transport via ABC system (periplasm)
   ATP [cytosol] + H2O [cytosol] + KDO(2)-lipid IV(A) [cytosol] -> ADP [cytosol] + H+ [cytosol] + Phosphate [cytosol] + KDO(2)-lipid IV(A) [periplasm]
   Genes: WP_035619893.1 or WP_035624335.1

67. L-alanyl-D-glutamate transport in via proton symport (periplasm)
   L-alanine-D-glutamate [periplasm] + H+ [periplasm] -> L-alanine-D-glutamate [cytosol] + H+ [cytosol]
   Genes: WP_035621740.1 or WP_035621742.1 or WP_035622207.1

68. Lactose transport via proton aniport (periplasm)
   Lactose [cytosol] + H+ [periplasm] -> H+ [cytosol] + Lactose [periplasm]
   Genes: WP_035626711.1

69. L-lysine transport out via proton antiport (cytoplasm to periplasm)
   L-Lysine [cytosol] + H+ [periplasm] -> H+ [cytosol] + L-Lysine [periplasm]
   Genes: WP_035620710.1

70. Melibiose transport in via antiport (periplasm)
   Melibiose [cytosol] + H+ [periplasm] -> H+ [cytosol] + Melibiose [periplasm]
   Genes: WP_035626711.1

71. Methanol reversible transport via diffusion (periplasm)
   Methanol [periplasm] <-> Methanol [cytosol]
   Genes: none (spontaneous)

72. L-methionine transport via ABC system (periplasm)
   ATP [cytosol] + H2O [cytosol] + L-Methionine [periplasm] -> ADP [cytosol] + H+ [cytosol] + L-Methionine [cytosol] + Phosphate [cytosol]
   Genes: (WP_035627875.1 and WP_035627877.1) or (WP_035627875.1 and WP_035627877.1 and WP_035627879.1)

73. Nitrate transport in via proton symport (periplasm)
   H+ [periplasm] + Nitrate [periplasm] -> H+ [cytosol] + Nitrate [cytosol]
   Genes: WP_035621329.1

74. Oxalate:Formate antiporter (periplasm)
   Formate [cytosol] + Oxalate [periplasm] <-> Oxalate [cytosol] + Formate [periplasm]

75. Phosphatidate transport via ABC system (n-C12:0, periplasm)
   ATP [cytosol] + H2O [cytosol] + 1,2-didodecanoyl-sn-glycerol 3-phosphate [cytosol] -> ADP [cytosol] + H+ [cytosol] + Phosphate [cytosol] + 1,2-didodecanoyl-sn-glycerol 3-phosphate [periplasm]
   Genes: WP_035619893.1 or WP_035624335.1

76. Phosphatidate transport via ABC system (n-C14:0, periplasm)
   ATP [cytosol] + H2O [cytosol] + 1,2-ditetradecanoyl-sn-glycerol 3-phosphate [cytosol] -> ADP [cytosol] + H+ [cytosol] + Phosphate [cytosol] + 1,2-ditetradecanoyl-sn-glycerol 3-phosphate [periplasm]
   Genes: WP_035619893.1 or WP_035624335.1

77. Phosphatidate transport via ABC system (n-C14:1, periplasm)
   ATP [cytosol] + H2O [cytosol] + 1,2-ditetradec-7-enoyl-sn-glycerol 3-phosphate [cytosol] -> ADP [cytosol] + H+ [cytosol] + Phosphate [cytosol] + 1,2-ditetradec-7-enoyl-sn-glycerol 3-phosphate [periplasm]
   Genes: WP_035619893.1 or WP_035624335.1

78. Phosphatidate transport via ABC system (n-C16:0, periplasm)
   ATP [cytosol] + H2O [cytosol] + 1,2-dihexadecanoyl-sn-glycerol 3-phosphate [cytosol] -> ADP [cytosol] + H+ [cytosol] + Phosphate [cytosol] + 1,2-dihexadecanoyl-sn-glycerol 3-phosphate [periplasm]
   Genes: WP_035619893.1 or WP_035624335.1

79. Phosphatidate transport via ABC system (n-C16:1, periplasm)
   ATP [cytosol] + H2O [cytosol] + 1,2-dihexadec-9-enoyl-sn-glycerol 3-phosphate [cytosol] -> ADP [cytosol] + H+ [cytosol] + Phosphate [cytosol] + 1,2-dihexadec-9-enoyl-sn-glycerol 3-phosphate [periplasm]
   Genes: WP_035619893.1 or WP_035624335.1

80. Phosphatidate transport via ABC system (n-C18:0, periplasm)
   ATP [cytosol] + H2O [cytosol] + 1,2-dioctadecanoyl-sn-glycerol 3-phosphate [cytosol] -> ADP [cytosol] + H+ [cytosol] + Phosphate [cytosol] + 1,2-dioctadecanoyl-sn-glycerol 3-phosphate [periplasm]
   Genes: WP_035619893.1 or WP_035624335.1

81. Phosphatidate transport via ABC system (n-C18:1, periplasm)
   ATP [cytosol] + H2O [cytosol] + 1,2-dioctadec-11-enoyl-sn-glycerol 3-phosphate [cytosol] -> ADP [cytosol] + H+ [cytosol] + Phosphate [cytosol] + 1,2-dioctadec-11-enoyl-sn-glycerol 3-phosphate [periplasm]
   Genes: WP_035619893.1 or WP_035624335.1

82. Phenylacetic acid transport via sodium symport MSF
   Sodium [periplasm] + Phenylacetic acid [periplasm] <-> Sodium [cytosol] + Phenylacetic acid [cytosol]

83. Phosphatidylethanolamine transport via ABC system (n-C12:0, periplasm)
   ATP [cytosol] + H2O [cytosol] + Phosphatidylethanolamine (didodecanoyl, n-C12:0) [cytosol] -> ADP [cytosol] + H+ [cytosol] + Phosphate [cytosol] + Phosphatidylethanolamine (didodecanoyl, n-C12:0) [periplasm]
   Genes: WP_035619893.1 or WP_035624335.1 or WP_035625199.1

84. Phosphatidylethanolamine transport via ABC system (n-C14:0, periplasm)
   ATP [cytosol] + H2O [cytosol] + Phosphatidylethanolamine (ditetradecanoyl, n-C14:0) [cytosol] -> ADP [cytosol] + H+ [cytosol] + Phosphate [cytosol] + Phosphatidylethanolamine (ditetradecanoyl, n-C14:0) [periplasm]
   Genes: WP_035619893.1 or WP_035624335.1

85. Phosphatidylethanolamine transport via ABC system (n-C14:1, periplasm)
   ATP [cytosol] + H2O [cytosol] + Phosphatidylethanolamine (ditetradec-7-enoyl, n-C14:1) [cytosol] -> ADP [cytosol] + H+ [cytosol] + Phosphate [cytosol] + Phosphatidylethanolamine (ditetradec-7-enoyl, n-C14:1) [periplasm]
   Genes: WP_035619893.1 or WP_035624335.1

86. Phosphatidylethanolamine transport via ABC system (n-C16:0, periplasm)
   ATP [cytosol] + H2O [cytosol] + Phosphatidylethanolamine (dihexadecanoyl, n-C16:0) [cytosol] -> ADP [cytosol] + H+ [cytosol] + Phosphate [cytosol] + Phosphatidylethanolamine (dihexadecanoyl, n-C16:0) [periplasm]
   Genes: WP_035619893.1 or WP_035624335.1 or WP_035625199.1

87. Phosphatidylethanolamine transport via ABC system (n-C16:1, periplasm)
   ATP [cytosol] + H2O [cytosol] + Phosphatidylethanolamine (dihexadec-9enoyl, n-C16:1) [cytosol] -> ADP [cytosol] + H+ [cytosol] + Phosphate [cytosol] + Phosphatidylethanolamine (dihexadec-9enoyl, n-C16:1) [periplasm]
   Genes: WP_035619893.1 or WP_035624335.1 or WP_035625199.1

88. Phosphatidylethanolamine transport via ABC system (n-C18:0, periplasm)
   ATP [cytosol] + H2O [cytosol] + Phosphatidylethanolamine (dioctadecanoyl, n-C18:0) [cytosol] -> ADP [cytosol] + H+ [cytosol] + Phosphate [cytosol] + Phosphatidylethanolamine (dioctadecanoyl, n-C18:0) [periplasm]
   Genes: WP_035619893.1 or WP_035624335.1 or WP_035625199.1

89. Phosphatidylethanolamine transport via ABC system (n-C18:1, periplasm)
   ATP [cytosol] + H2O [cytosol] + Phosphatidylethanolamine (dioctadec-11-enoyl, n-C18:1) [cytosol] -> ADP [cytosol] + H+ [cytosol] + Phosphate [cytosol] + Phosphatidylethanolamine (dioctadec-11-enoyl, n-C18:1) [periplasm]
   Genes: WP_035619893.1 or WP_035624335.1 or WP_035625199.1

90. Phosphatidylglycerol transport via ABC system (n-C12:0, periplasm)
   ATP [cytosol] + H2O [cytosol] + Phosphatidylglycerol (didodecanoyl, n-C12:0) [cytosol] -> ADP [cytosol] + H+ [cytosol] + Phosphate [cytosol] + Phosphatidylglycerol (didodecanoyl, n-C12:0) [periplasm]
   Genes: WP_035619893.1 or WP_035624335.1

91. Phosphatidylglycerol transport via ABC system (n-C14:0, periplasm)
   ATP [cytosol] + H2O [cytosol] + Phosphatidylglycerol (ditetradecanoyl, n-C14:0) [cytosol] -> ADP [cytosol] + H+ [cytosol] + Phosphate [cytosol] + Phosphatidylglycerol (ditetradecanoyl, n-C14:0) [periplasm]
   Genes: WP_035619893.1 or WP_035624335.1

92. Phosphatidylglycerol transport via ABC system (n-C14:1, periplasm)
   ATP [cytosol] + H2O [cytosol] + Phosphatidylglycerol (ditetradec-7-enoyl, n-C14:1) [cytosol] -> ADP [cytosol] + H+ [cytosol] + Phosphate [cytosol] + Phosphatidylglycerol (ditetradec-7-enoyl, n-C14:1) [periplasm]
   Genes: WP_035619893.1 or WP_035624335.1

93. Phosphatidylglycerol transport via ABC system (n-C16:0, periplasm)
   ATP [cytosol] + H2O [cytosol] + Phosphatidylglycerol (dihexadecanoyl, n-C16:0) [cytosol] -> ADP [cytosol] + H+ [cytosol] + Phosphate [cytosol] + Phosphatidylglycerol (dihexadecanoyl, n-C16:0) [periplasm]
   Genes: WP_035619893.1 or WP_035624335.1

94. Phosphatidylglycerol transport via ABC system (n-C16:1, periplasm)
   ATP [cytosol] + H2O [cytosol] + Phosphatidylglycerol (dihexadec-9-enoyl, n-C16:1) [cytosol] -> ADP [cytosol] + H+ [cytosol] + Phosphate [cytosol] + Phosphatidylglycerol (dihexadec-9-enoyl, n-C16:1) [periplasm]
   Genes: WP_035619893.1 or WP_035624335.1

95. Phosphatidylglycerol transport via ABC system (n-C18:0, periplasm)
   ATP [cytosol] + H2O [cytosol] + Phosphatidylglycerol (dioctadecanoyl, n-C18:0) [cytosol] -> ADP [cytosol] + H+ [cytosol] + Phosphate [cytosol] + Phosphatidylglycerol (dioctadecanoyl, n-C18:0) [periplasm]
   Genes: WP_035619893.1 or WP_035624335.1

96. Phosphatidylglycerol transport via ABC system (n-C18:1, periplasm)
   ATP [cytosol] + H2O [cytosol] + Phosphatidylglycerol (dioctadec-11-enoyl, n-C18:1) [cytosol] -> ADP [cytosol] + H+ [cytosol] + Phosphate [cytosol] + Phosphatidylglycerol (dioctadec-11-enoyl, n-C18:1) [periplasm]
   Genes: WP_035619893.1 or WP_035624335.1

97. Phosphatidylglycerophosphate transport via ABC system (n-C12:0, periplasm)
   ATP [cytosol] + H2O [cytosol] + Phosphatidylglycerophosphate (didodecanoyl, n-C12:0) [cytosol] -> ADP [cytosol] + H+ [cytosol] + Phosphate [cytosol] + Phosphatidylglycerophosphate (didodecanoyl, n-C12:0) [periplasm]
   Genes: WP_035619893.1 or WP_035624335.1 or WP_035625199.1

98. Phosphatidylglycerophosphate transport via ABC system (n-C14:1, periplasm)
   ATP [cytosol] + H2O [cytosol] + Phosphatidylglycerophosphate (ditetradec-7-enoyl, n-C14:1) [cytosol] -> ADP [cytosol] + H+ [cytosol] + Phosphate [cytosol] + Phosphatidylglycerophosphate (ditetradec-7-enoyl, n-C14:1) [periplasm]
   Genes: WP_035619893.1 or WP_035624335.1

99. L-phenylalanine reversible transport via proton symport (periplasm)
   H+ [periplasm] + L-Phenylalanine [periplasm] <-> H+ [cytosol] + L-Phenylalanine [cytosol]
   Genes: WP_035626812.1

100. Inorganic diphosphatase (one proton translocation) (periplasm), EC 3.6.1.1
   H2O [cytosol] + Diphosphate [cytosol] -> 2 Phosphate [cytosol] + H+ [periplasm]
   Genes: WP_035619850.1

101. H+/Propionate symporter (periplasm)
   H+ [periplasm] + Propionate (n-C3:0) [periplasm] -> H+ [cytosol] + Propionate (n-C3:0) [cytosol]

102. Propanol transport in via proton symport (periplasm)
   H+ [periplasm] + 1-Propanol [periplasm] -> H+ [cytosol] + 1-Propanol [cytosol]

103. L-Prolinylglycine (Pro-Gly) transport via ABC system (periplasm)
   ATP [cytosol] + H2O [cytosol] + L-Prolinylglycine [periplasm] -> ADP [cytosol] + H+ [cytosol] + Phosphate [cytosol] + L-Prolinylglycine [cytosol]

104. Salmochelin S4 transport via ABC system periplasm
   ATP [cytosol] + H2O [cytosol] + Salmochelin-S4 [cytosol] -> ADP [cytosol] + H+ [cytosol] + Phosphate [cytosol] + Salmochelin-S4 [periplasm]
   Genes: WP_035618030.1

105. Shikimate transport in via proton symport (periplasm)
   H+ [periplasm] + Shikimate [periplasm] -> H+ [cytosol] + Shikimate [cytosol]
   Genes: WP_035621773.1

106. D-tartrate transport via proton symport (3 H) (periplasm)
   3 H+ [periplasm] + D-tartrate [periplasm] -> 3 H+ [cytosol] + D-tartrate [cytosol]
   Genes: WP_035628270.1

107. Taurine transport via ABC system (periplasm), EC 3.6.3.36
   ATP [cytosol] + H2O [cytosol] + Taurine [periplasm] -> ADP [cytosol] + H+ [cytosol] + Phosphate [cytosol] + Taurine [cytosol]

108. Thymidine transport in via proton symport (periplasm)
   H+ [periplasm] + Thymidine [periplasm] <-> H+ [cytosol] + Thymidine [cytosol]
   Genes: WP_035627273.1

109. L-threonine efflux transport via proton antiport (periplasm)
   L-Threonine [cytosol] + H+ [periplasm] -> H+ [cytosol] + L-Threonine [periplasm]
   Genes: WP_035624733.1

110. L-tryptophan reversible transport via proton symport (periplasm)
   H+ [periplasm] + L-Tryptophan [periplasm] <-> H+ [cytosol] + L-Tryptophan [cytosol]
   Genes: WP_035626812.1

111. L-tyrosine reversible transport via proton symport (periplasm)
   H+ [periplasm] + L-Tyrosine [periplasm] <-> H+ [cytosol] + L-Tyrosine [cytosol]
   Genes: WP_035626812.1

112. UHBZ1t LPAREN pp RPAREN
   H+ [periplasm] + 4-Hydroxybenzoate [periplasm] <-> 4-Hydroxybenzoate [cytosol] + H+ [cytosol]

113. Urea transport via facilitate diffusion (periplasm)
   Urea [periplasm] <-> Urea [cytosol]
   Genes: WP_035624718.1

114. Uridine transport in via proton symport (periplasm)
   H+ [periplasm] + Uridine [periplasm] <-> H+ [cytosol] + Uridine [cytosol]
   Genes: WP_035627273.1

115. Xanthosine transport via proton symport (periplasm)
   H+ [periplasm] + Xanthosine [periplasm] <-> H+ [cytosol] + Xanthosine [cytosol]
   Genes: WP_035627273.1

116. L-arabinose transport via proton symport (periplasm)
   L-Arabinose [periplasm] + H+ [periplasm] <-> L-Arabinose [cytosol] + H+ [cytosol]
   Genes: WP_035624002.1

117. L-arabinose transport via proton antiport (periplasm)
   L-Arabinose [cytosol] + H+ [periplasm] -> H+ [cytosol] + L-Arabinose [periplasm]
   Genes: WP_035626711.1

118. Arsenate reversible transport via symport (periplasm)
   H+ [periplasm] + Arsenate [periplasm] <-> Arsenate [cytosol] + H+ [cytosol]

119. Arsenate transporter via sodium antiport (periplasm)
   Arsenate [cytosol] + Sodium [periplasm] -> Sodium [cytosol] + Arsenate [periplasm]
   Genes: WP_051885864.1

120. Cadmium (Cd+2) transport out via proton antiport (periplasm)
   Cadmium [cytosol] + H+ [periplasm] + Potassium [periplasm] -> H+ [cytosol] + Potassium [cytosol] + Cadmium [periplasm]
   Genes: WP_035620816.1 and WP_035626665.1 and WP_035627397.1 and WP_035628742.1

121. Ammonium transport out via K+ antiport (periplasm)
   Potassium [cytosol] + Ammonium [periplasm] -> Ammonium [cytosol] + Potassium [periplasm]
   Genes: WP_035628558.1

122. Cobalt transport out via proton antiporter (periplasm)
   Co2+ [cytosol] + H+ [periplasm] + Potassium [periplasm] -> H+ [cytosol] + Potassium [cytosol] + Co2+ [periplasm]
   Genes: WP_035620816.1 and WP_035626665.1 and WP_035627397.1 and WP_035628742.1

123. Iron(II) transport out via antiport (periplasm)
   Fe2+ [cytosol] + H+ [periplasm] + Potassium [periplasm] -> H+ [cytosol] + Potassium [cytosol] + Fe2+ [periplasm]
   Genes: WP_035620816.1 and WP_035626665.1 and WP_035627397.1 and WP_035628742.1

124. Iron (II) transport via ABC system (GTP) (periplasm)
   GTP [cytosol] + H2O [cytosol] + Fe2+ [periplasm] -> Fe2+ [cytosol] + GDP [cytosol] + H+ [cytosol] + Phosphate [cytosol]
   Genes: WP_035619345.1

125. Nickel transport out via antiport (periplasm)
   Nickel [cytosol] + H+ [periplasm] + Potassium [periplasm] -> H+ [cytosol] + Potassium [cytosol] + Nickel [periplasm]
   Genes: WP_035620816.1 and WP_035626665.1 and WP_035627397.1 and WP_035628742.1

126. Zinc transport out via antiport (periplasm)
   Zinc [cytosol] + H+ [periplasm] + Potassium [periplasm] -> H+ [cytosol] + Potassium [cytosol] + Zinc [periplasm]
   Genes: WP_035620816.1 and WP_035626665.1 and WP_035627397.1 and WP_035628742.1

127. L-cysteine uptake via ABC system (periplasm), EC 3.6.3.21
   ATP [cytosol] + H2O [cytosol] + L-Cysteine [periplasm] -> ADP [cytosol] + L-Cysteine [cytosol] + H+ [cytosol] + Phosphate [cytosol]

128. L-cysteine export via facilitated transport
   L-Cysteine [cytosol] -> L-Cysteine [periplasm]
   Genes: WP_035619761.1

129. D-arabinose transport via proton symport (periplasm)
   H+ [periplasm] + D Arabinose [periplasm] -> H+ [cytosol] + D Arabinose [cytosol]
   Genes: WP_035624002.1

130. D-arabinose transport via proton antiport (periplasm)
   H+ [periplasm] + D Arabinose [cytosol] -> H+ [cytosol] + D Arabinose [periplasm]
   Genes: WP_035624792.1 or WP_035626711.1

131. Indole transport via proton symport, irreversible (periplasm)
   H+ [cytosol] + Indole [cytosol] -> H+ [periplasm] + Indole [periplasm]
   Genes: WP_035618489.1 or (WP_035618488.1 and WP_035618489.1)

132. Indole transport via proton symport, reversible (periplasm)
   H+ [periplasm] + Indole [periplasm] <-> H+ [cytosol] + Indole [cytosol]

133. Malate transport via proton symport (2 H) (periplasm)
   2 H+ [periplasm] + L-Malate [periplasm] -> 2 H+ [cytosol] + L-Malate [cytosol]
   Genes: WP_035619797.1

134. L-malate transport out via proton antiport (periplasm)
   L-Malate [cytosol] + H+ [periplasm] -> H+ [cytosol] + L-Malate [periplasm]

135. Malate transport via proton symport (3 H) (periplasm)
   3 H+ [periplasm] + L-Malate [periplasm] -> 3 H+ [cytosol] + L-Malate [cytosol]
   Genes: WP_035628270.1

136. Spermidine transport via ABC system (periplasm), EC 3.6.3.31
   ATP [cytosol] + H2O [cytosol] + Spermidine [periplasm] -> ADP [cytosol] + H+ [cytosol] + Phosphate [cytosol] + Spermidine [cytosol]

137. Spermidine transport out via proton antiport (periplasm)
   Spermidine [cytosol] + H+ [periplasm] -> H+ [cytosol] + Spermidine [periplasm]
   Genes: WP_035623719.1